abscisic acid biosynthesis shunt

Organism: Solanum lycopersicum
Source: TomatoCyc table of 20230103 (computationally predicted pathway/genome database)

Reactions in order:
1. cis-abscisic alcohol + a reduced [NADPH-hemoprotein reductase] + dioxygen => (+)-cis-abscisic aldehyde + an oxidized [NADPH-hemoprotein reductase] + 2 H2O (RXN-19717)
   no enzyme is linked to this step in the database
   follows step 2
2. (+)-cis-abscisic aldehyde + a reduced two electron carrier => cis-abscisic alcohol + an oxidized electron carrier (EC 1.1.1.-; RXN4FS-20)
   no enzyme is linked to this step in the database
3. cis-abscisic alcohol => trans-abscisic alcohol (EC 5.2.1.-; RXN4FS-21)
   no enzyme is linked to this step in the database
4. trans-abscisic alcohol + a reduced [NADPH-hemoprotein reductase] + dioxygen => (+)-trans-abscisic aldehyde + an oxidized [NADPH-hemoprotein reductase] + 2 H2O (RXN-19716)
   no enzyme is linked to this step in the database
5. (+)-trans-abscisic aldehyde + dioxygen + a reduced [NADPH-hemoprotein reductase] => 2-trans-abscisic acid + H2O + an oxidized [NADPH-hemoprotein reductase] + H+ (RXN-19715)
   no enzyme is linked to this step in the database
6. (+)-cis-abscisic aldehyde + a reduced [NADPH-hemoprotein reductase] + dioxygen => 2-cis-abscisate + an oxidized [NADPH-hemoprotein reductase] + H2O + H+ (RXN-19718)
   no enzyme is linked to this step in the database
   follows step 1

Identifier: PWY4FS-17
Synonyms: abscisate biosynthesis shunt; ABA shunt
Pathway class: Abscisic Acid Biosynthesis
Expected taxonomic range: Viridiplantae
Expected taxonomic range: Viridiplantae
References: PMID 16668451

Summary (from the reference record of this pathway):
An abscisic acid (ABA) biosynthesis shunt was proposed from radio tracer experiments conducted in wild type tomato leaves and in ABA-aldehyde oxidation mutants [PMID 16668451]. In this ABA shunt pathway, instead of forming ABA directly from ABA-aldehyde by an ABA-aldehyde oxidase, ABA-aldehyde is first reduced to ABA-alcohol. ABA-alcohol is subsequently oxidized to ABA. The formation of ABA from ABA-alcohol was shown inhibited by CO and thus indicated the involvement of a P450 monooxygenase [PMID 16668451]. This is a minor ABA synthesis route and was also found in potato and barley. It may play an important role in ABA-deficient mutants which are impaired in the major ABA synthesis pathway.
